Transport, Outer Membrane Porin in Marinilabilia salmonicolor JCM 21150
Subsystem of EMBL GEMs Marinilabilia salmonicolor JCM 21150, a genome-scale metabolic model of Marinilabilia salmonicolor JCM 21150. It holds 57 reactions and 3 genes.
The model file names no subsystems; reactions are grouped by the subsystem or pathway that their identifiers have in BiGG, VMH, KEGG or MetaCyc, so a group may be only a fragment of its pathway.

reaction | equation | compartment | EC | gene rule | PMID
3 hydroxyphenylacetic acid transport via diffusion extracellular to periplasm | 3 Hydroxyphenylacetic acid [extracellular space] ⇌ 3 Hydroxyphenylacetic acid [periplasm] | several | - | WP_010665089.1 | -
Acetate transport via diffusion (extracellular to periplasm) | Acetate [extracellular space] ⇌ Acetate [periplasm] | several | - | WP_010662636.1 or WP_010662662.1 | -
Adenine transport via diffusion (extracellular to periplasm) | Adenine [extracellular space] ⇌ Adenine [periplasm] | several | - | - | -
D-alanyl-D-alanine (DalaDala) transport via diffusion (extracellular to periplasm) | D-Alanyl-D-alanine [extracellular space] ⇌ D-Alanyl-D-alanine [periplasm] | several | - | - | -
GlcNAc-anhMurNAc transport via diffusion (extracellular to periplasm) | N-Acetyl-D-glucosamine(anhydrous)N-Acetylmuramic acid [extracellular space] ⇌ N-Acetyl-D-glucosamine(anhydrous)N-Acetylmuramic acid [periplasm] | several | - | - | -
Butyrate transport via diffusion (extracellular to periplasm) | Butyrate (n-C4:0) [extracellular space] ⇌ Butyrate (n-C4:0) [periplasm] | several | - | WP_010662636.1 or WP_010662662.1 | -
Calcium (Ca+2) transport via diffusion (extracellular to periplasm) | Calcium [extracellular space] ⇌ Calcium [periplasm] | several | 3.6.3.8 | WP_010662636.1 or WP_010662662.1 | -
Cadmium (Cd+2) transport via diffusion (extracellular to periplasm) | Cadmium [extracellular space] ⇌ Cadmium [periplasm] | several | - | WP_010662636.1 or WP_010662662.1 | -
Choline transport via diffusion (extracellular to periplasm) | Choline [extracellular space] ⇌ Choline [periplasm] | several | - | - | -
Chloride (Cl-1) transport via diffusion (extracellular to periplasm) | Chloride [extracellular space] ⇌ Chloride [periplasm] | several | - | WP_010662636.1 or WP_010662662.1 | -
CO2 transport via diffusion (extracellular to periplasm) | CO2 [extracellular space] ⇌ CO2 [periplasm] | several | - | WP_010662636.1 or WP_010662662.1 | -
Cobalt (Co+2) transport via diffusion (extracellular to periplasm) | Co2+ [extracellular space] ⇌ Co2+ [periplasm] | several | - | WP_010662636.1 or WP_010662662.1 | -
Copper (Cu+2) transport via diffusion (extracellular to periplasm) | Cu2+ [extracellular space] ⇌ Cu2+ [periplasm] | several | - | WP_010662636.1 or WP_010662662.1 | -
Copper (Cu+1) transport via diffusion (extracellular to periplasm) | Cu+ [extracellular space] ⇌ Cu+ [periplasm] | several | - | WP_010662636.1 or WP_010662662.1 | -
D-arabinose transport via diffusion (extracellular to periplasm) | D Arabinose [extracellular space] ⇌ D Arabinose [periplasm] | several | - | WP_010665089.1 | -
Decanoate transport via diffusion (extracellular to periplasm) | Decanoate (n-C10:0) [extracellular space] ⇌ Decanoate (n-C10:0) [periplasm] | several | - | - | -
Ethanol transport via diffusion (extracellular to periplasm) | Ethanol [extracellular space] ⇌ Ethanol [periplasm] | several | - | WP_010662636.1 or WP_010662662.1 | -
Iron (II) transport via diffusion (extracellular to periplasm) | Fe2+ [extracellular space] ⇌ Fe2+ [periplasm] | several | - | WP_010662636.1 or WP_010662662.1 | -
Iron (III) transport via diffusion (extracellular to periplasm) | Fe3+ [extracellular space] ⇌ Fe3+ [periplasm] | several | - | WP_010662636.1 or WP_010662662.1 | -
Formate transport via diffusion (extracellular to periplasm) | Formate [extracellular space] ⇌ Formate [periplasm] | several | - | WP_010662636.1 or WP_010662662.1 | -
D-galactose transport via diffusion (extracellular to periplasm) | D-Galactose [extracellular space] ⇌ D-Galactose [periplasm] | several | - | - | -
D-galacturonate transport via diffusion (extracellular to periplasm) | D-Galacturonate [extracellular space] ⇌ D-Galacturonate [periplasm] | several | - | WP_010662636.1 or WP_010662662.1 | -
D-glucuronat transport via diffusion (extracellular to periplasm) | D-Glucuronate [extracellular space] ⇌ D-Glucuronate [periplasm] | several | - | WP_010662636.1 or WP_010662662.1 | -
L-glutamine transport via diffusion (extracellular to periplasm) | L-Glutamine [extracellular space] ⇌ L-Glutamine [periplasm] | several | - | - | -
Glycerol transport via diffusion (extracellular to periplasm) | Glycerol [extracellular space] ⇌ Glycerol [periplasm] | several | - | WP_010662636.1 or WP_010662662.1 | -
H2O transport via diffusion (extracellular to periplasm) | H2O [extracellular space] ⇌ H2O [periplasm] | several | - | WP_010662636.1 or WP_010662662.1 (can also be spontaneous) | -
Hydrogen transport via diffusion (extracellular to periplasm) | H2 [extracellular space] ⇌ H2 [periplasm] | several | - | WP_010662636.1 or WP_010662662.1 | -
Proton transport via diffusion (extracellular to periplasm) | H+ [extracellular space] ⇌ H+ [periplasm] | several | - | WP_010662636.1 or WP_010662662.1 | -
Hypoxanthine transport via diffusion (extracellular to periplasm) | Hypoxanthine [extracellular space] ⇌ Hypoxanthine [periplasm] | several | - | WP_010662636.1 or WP_010662662.1 | -
L-isoleucine transport via diffusion (extracellular to periplasm) | L-Isoleucine [extracellular space] ⇌ L-Isoleucine [periplasm] | several | - | WP_010662636.1 or WP_010662662.1 | -
Indole transport via diffusion (extracellular to periplasm) | Indole [extracellular space] ⇌ Indole [periplasm] | several | - | - | -
Inositol transport via diffusion (extracellular to periplasm) | Myo-Inositol [extracellular space] ⇌ Myo-Inositol [periplasm] | several | - | - | -
Potassium transport via diffusion (extracellular to periplasm) | Potassium [extracellular space] ⇌ Potassium [periplasm] | several | - | WP_010662636.1 or WP_010662662.1 | -
L-alanyl-D-glutamate transport via diffusion (extracellular to periplasm) | L-alanine-D-glutamate [extracellular space] ⇌ L-alanine-D-glutamate [periplasm] | several | - | - | -
L-alanyl-L-glutamate transport via diffusion (extracellular to periplasm) | L-alanine-L-glutamate [extracellular space] ⇌ L-alanine-L-glutamate [periplasm] | several | - | - | -
Lactose transport via diffusion (extracellular to periplasm) | Lactose [extracellular space] ⇌ Lactose [periplasm] | several | - | - | -
L-leucine transport via diffusion (extracellular to periplasm) | L-Leucine [extracellular space] ⇌ L-Leucine [periplasm] | several | - | WP_010662636.1 or WP_010662662.1 | -
Methanol transport via diffusion (extracellular to periplasm) | Methanol [extracellular space] ⇌ Methanol [periplasm] | several | - | WP_010662636.1 or WP_010662662.1 | -
Magnesium (Mg+2) transport via diffusion (extracellular to periplasm) | Magnesium [extracellular space] ⇌ Magnesium [periplasm] | several | - | WP_010662636.1 or WP_010662662.1 | -
Manganese (Mn+2) transport via diffusion (extracellular to periplasm) | Mn2+ [extracellular space] ⇌ Mn2+ [periplasm] | several | - | WP_010662636.1 or WP_010662662.1 | -
Nitrious oxide transport via diffusion (extracellular to periplasm) | Nitrous oxide [extracellular space] ⇌ Nitrous oxide [periplasm] | several | - | - | -
Sodium transport via diffusion (extracellular to periplasm) | Sodium [extracellular space] ⇌ Sodium [periplasm] | several | - | WP_010662636.1 or WP_010662662.1 | -
Ammonia transport via diffusion (extracellular to periplasm) | Ammonium [extracellular space] ⇌ Ammonium [periplasm] | several | - | WP_010662636.1 or WP_010662662.1 (can also be spontaneous) | -
Nickel transport via diffusion (extracellular to periplasm) | Nickel [extracellular space] ⇌ Nickel [periplasm] | several | - | WP_010662636.1 or WP_010662662.1 | -
Nitrite transport via diffusion (extracellular to periplasm) | Nitrite [extracellular space] ⇌ Nitrite [periplasm] | several | - | WP_010662636.1 or WP_010662662.1 | -
Nitrate transport via diffusion (extracellular to periplasm) | Nitrate [extracellular space] ⇌ Nitrate [periplasm] | several | - | WP_010662636.1 or WP_010662662.1 | -
Octanoate transport via diffusion (extracellular to periplasm) | Octanoate (n-C8:0) [extracellular space] ⇌ Octanoate (n-C8:0) [periplasm] | several | - | - | -
Phosphate transport via diffusion (extracellular to periplasm) | Phosphate [extracellular space] ⇌ Phosphate [periplasm] | several | - | WP_010662636.1 or WP_010662662.1 | -
Propionate transport via diffusion | Propionate (n-C3:0) [extracellular space] ⇌ Propionate (n-C3:0) [periplasm] | several | - | WP_010662636.1 or WP_010662662.1 | -
L-Prolinylglycine transport via diffusion (extracellular to periplasm) | L-Prolinylglycine [extracellular space] ⇌ L-Prolinylglycine [periplasm] | several | - | - | -
L-proline transport via diffusion (extracellular to periplasm) | L-Proline [extracellular space] ⇌ L-Proline [periplasm] | several | - | - | -
Pyruvate transport via diffusion (extracellular to periplasm) | Pyruvate [extracellular space] ⇌ Pyruvate [periplasm] | several | - | WP_010662636.1 or WP_010662662.1 | -
Sulfate transport via diffusion (extracellular to periplasm) | Sulfate [extracellular space] ⇌ Sulfate [periplasm] | several | - | WP_010662636.1 or WP_010662662.1 | -
L-valine transport via diffusion (extracellular to periplasm) | L-Valine [extracellular space] ⇌ L-Valine [periplasm] | several | - | WP_010662636.1 or WP_010662662.1 | -
D-xylose transport via diffusion (extracellular to periplasm) | D-Xylose [extracellular space] ⇌ D-Xylose [periplasm] | several | - | - | -
L-xylulose transport via diffusion (extracellular to periplasm) | L-Xylulose [extracellular space] ⇌ L-Xylulose [periplasm] | several | - | - | -
Zinc (Zn+2) transport via diffusion (extracellular to periplasm) | Zinc [extracellular space] ⇌ Zinc [periplasm] | several | - | WP_010662636.1 or WP_010662662.1 | -